One subsystem of EMBL GEMs Lactobacillus fabifermentans DSM 21115, a genome-scale metabolic model of Lactobacillus fabifermentans DSM 21115: 10 reactions and 9 genes.
The model file names no subsystems; reactions are grouped by the subsystem or pathway that their identifiers have in BiGG, VMH, KEGG or MetaCyc, so a group may be only a fragment of its pathway.

1. 2-dehydro-3-deoxy-phosphogluconate aldolase, EC 4.1.2.55
   2-Dehydro-3-deoxy-D-gluconate 6-phosphate -> Glyceraldehyde 3-phosphate + Pyruvate  (cytosol)

2. Transaldolase, EC 2.2.1.2
   Glyceraldehyde 3-phosphate + Sedoheptulose 7-phosphate <-> D-Erythrose 4-phosphate + D-Fructose 6-phosphate  (cytosol)

3. Transketolase, EC 2.2.1.1
   D-Erythrose 4-phosphate + D-Xylulose 5-phosphate <-> D-Fructose 6-phosphate + Glyceraldehyde 3-phosphate  (cytosol)

4. Transketolase, EC 2.2.1.1
   Alpha-D-Ribose 5-phosphate + D-Xylulose 5-phosphate <-> Glyceraldehyde 3-phosphate + Sedoheptulose 7-phosphate  (cytosol)

5. Glucose 6-phosphate dehydrogenase, EC 1.1.1.49
   D-Glucose 6-phosphate + NADP+ <-> 6-phospho-D-glucono-1,5-lactone + H+ + NADPH  (cytosol)
   Genes: WP_024623560.1

6. 6-phosphogluconolactonase, EC 3.1.1.31
   6-phospho-D-glucono-1,5-lactone + H2O -> 6-Phospho-D-gluconate + H+  (cytosol)
   Genes: WP_024625501.1

7. Phosphogluconate dehydrogenase, EC 1.1.1.44
   6-Phospho-D-gluconate + NADP+ -> CO2 + NADPH + D-Ribulose 5-phosphate  (cytosol)
   Genes: WP_024626074.1 or WP_024626229.1

8. Ribulose 5-phosphate 3-epimerase, EC 5.1.3.1
   D-Ribulose 5-phosphate <-> D-Xylulose 5-phosphate  (cytosol)
   Genes: WP_024625601.1 or WP_024626398.1

9. Ribose-5-phosphate isomerase, EC 5.3.1.6
   Alpha-D-Ribose 5-phosphate <-> D-Ribulose 5-phosphate  (cytosol)
   Genes: WP_024625641.1 or WP_024626397.1

10. Glucose 6 phosphate isomerase, EC 5.3.1.9
   D-Glucose 6-phosphate <-> Beta D glucose 6 phosphate  (cytosol)
   Genes: WP_024625835.1

Genes: WP_024623560.1, WP_024625835.1, WP_024626074.1, WP_024626229.1, WP_024625501.1, WP_024625601.1, WP_024626398.1, WP_024625641.1, WP_024626397.1

Subsystem: Pentose phosphate pathway